Glutathione metabolism in Maribacter ulvicola

Class: Sulfur metabolism. Proteins placed by automatic annotation (unreviewed entries).

Member: gamma-glutamyltransferase (EC 2.3.2.2); glutathione gamma-glutamate hydrolase (EC 3.4.19.13). Genes: SAMN05421797_102219 (A0A1N6U6E7)
  an N-terminal (5-L-glutamyl)-[peptide] + an alpha-amino acid = 5-L-glutamyl amino acid + an N-terminal L-alpha-aminoacyl-[peptide] [RHEA:23904]
  an S-substituted glutathione + H2O = an S-substituted L-cysteinylglycine + L-glutamate [RHEA:59468]
  glutathione + H2O = L-cysteinylglycine + L-glutamate [RHEA:28807]
